Pathway: Pinene, camphor and geraniol degradation - Pendulispora rubella
KEGG pathway prue00907
Organism: Pendulispora rubella (Prokaryotes > Bacteria > Myxococcota > Pendulispora)
The steps and any description are KEGG's general ones. This genome's genes are matched to them by orthology.
Class: Metabolism > Metabolism of terpenoids and polyketides

## Reactions
- Geranoyl-CoA => 3-(4-Methylpent-3-en-1-yl)pent-2-enedioyl-CoA. ATP + Geranoyl-CoA + HCO3- <=> ADP + Orthophosphate + 3-(4-Methylpent-3-en-1-yl)pent-2-enedioyl-CoA (R03494, EC 6.4.1.5). Catalysed by geranyl-CoA carboxylase alpha subunit: LVJ94_45325; geranyl-CoA carboxylase beta subunit: LVJ94_45320.
- 3-Hydroxy-3-(4-methylpent-3-en-1-yl)glutaryl-CoA => 7-Methyl-3-oxo-6-octenoyl-CoA. 3-Hydroxy-3-(4-methylpent-3-en-1-yl)glutaryl-CoA <=> 7-Methyl-3-oxo-6-octenoyl-CoA + Acetate (R08090, EC 4.1.3.4). Catalysed by hydroxymethylglutaryl-CoA lyase: LVJ94_12635.
- 7-Methyl-3-oxo-6-octenoyl-CoA => 5-Methylhex-4-enoyl-CoA. 7-Methyl-3-oxo-6-octenoyl-CoA + CoA <=> 5-Methylhex-4-enoyl-CoA + Acetyl-CoA (R08091, EC 2.3.1.16). Catalysed by acetyl-CoA acyltransferase: LVJ94_10315, LVJ94_15760, LVJ94_25505, fadI (LVJ94_45780).
- (2E)-5-Methylhexa-2,4-dienoyl-CoA => 3-Hydroxy-5-methylhex-4-enoyl-CoA. (2E)-5-Methylhexa-2,4-dienoyl-CoA + H2O <=> 3-Hydroxy-5-methylhex-4-enoyl-CoA (R08093, EC 4.2.1.17). Catalysed by 3-hydroxyacyl-CoA dehydrogenase / enoyl-CoA hydratase / 3-hydroxybutyryl-CoA epimerase: fadJ (LVJ94_45785).
- 3-Hydroxy-5-methylhex-4-enoyl-CoA => 5-Methyl-3-oxo-4-hexenoyl-CoA. 3-Hydroxy-5-methylhex-4-enoyl-CoA + NAD+ <=> 5-Methyl-3-oxo-4-hexenoyl-CoA + NADH + H+ (R08094, EC 1.1.1.35). Catalysed by 3-hydroxyacyl-CoA dehydrogenase / enoyl-CoA hydratase / 3-hydroxybutyryl-CoA epimerase: fadJ.
- 5-Methyl-3-oxo-4-hexenoyl-CoA => 3-Methylcrotonyl-CoA. 5-Methyl-3-oxo-4-hexenoyl-CoA + CoA <=> 3-Methylcrotonyl-CoA + Acetyl-CoA (R08095, EC 2.3.1.16). Catalysed by acetyl-CoA acyltransferase: LVJ94_10315, LVJ94_15760, LVJ94_25505, fadI.
- cis-2-Methyl-5-isopropylhexa-2,5-dienoyl-CoA => 3-Hydroxy-2,6-dimethyl-5-methylene-heptanoyl-CoA. cis-2-Methyl-5-isopropylhexa-2,5-dienoyl-CoA + H2O <=> 3-Hydroxy-2,6-dimethyl-5-methylene-heptanoyl-CoA (R06411, EC 4.2.1.17). Catalysed by 3-hydroxyacyl-CoA dehydrogenase / enoyl-CoA hydratase / 3-hydroxybutyryl-CoA epimerase: fadJ.
- trans-2-Methyl-5-isopropylhexa-2,5-dienoyl-CoA => 3-Hydroxy-2,6-dimethyl-5-methylene-heptanoyl-CoA. trans-2-Methyl-5-isopropylhexa-2,5-dienoyl-CoA + H2O <=> 3-Hydroxy-2,6-dimethyl-5-methylene-heptanoyl-CoA (R06412, EC 4.2.1.17). Catalysed by 3-hydroxyacyl-CoA dehydrogenase / enoyl-CoA hydratase / 3-hydroxybutyryl-CoA epimerase: fadJ.
- Links (R)-(+)-Citronellal and Citronellate. (R)-(+)-Citronellal + NAD+ + H2O <=> Citronellate + NADH + H+ (R08087, EC 1.2.1.-). Catalysed by citronellol/citronellal dehydrogenase: LVJ94_00635.
- Citronellyl-CoA => Geranoyl-CoA. Citronellyl-CoA + Acceptor <=> Geranoyl-CoA + Reduced acceptor (R08089, EC 1.3.99.-). Catalysed by citronellyl-CoA dehydrogenase: LVJ94_49385.
- Links (S)-(-)-Citronellal and Citronellate. (S)-(-)-Citronellal + NAD+ + H2O <=> Citronellate + NADH + H+ (R08096, EC 1.2.1.-). Catalysed by citronellol/citronellal dehydrogenase: LVJ94_00635.
- Links beta-Citronellol and (R)-(+)-Citronellal. beta-Citronellol + NAD+ <=> (R)-(+)-Citronellal + NADH + H+ (R10125, EC 1.1.1.-). Catalysed by citronellol/citronellal dehydrogenase: LVJ94_00635.
- Links (-)-Citronellol and (S)-(-)-Citronellal. (-)-Citronellol + NAD+ <=> (S)-(-)-Citronellal + NADH + H+ (R10126, EC 1.1.1.-). Catalysed by citronellol/citronellal dehydrogenase: LVJ94_00635.

## Other genes on the map
- LVJ94_45610
